alpha-Linolenic acid metabolism - Streptomyces hawaiiensis
KEGG pathway shaw00592
Organism: Streptomyces hawaiiensis (Prokaryotes > Bacteria > Actinomycetota > Streptomyces)
Derived from the reference map by orthology, which does not show that the pathway is active here.
Only part of this genome's gene assignments is listed here.
Class: Metabolism > Lipid metabolism

Reactions:
* 3-Oxo-OPC8-CoA => OPC6-CoA. OPC6-CoA + Acetyl-CoA <=> CoA + 3-Oxo-OPC8-CoA (R07891, EC 2.3.1.16). Catalysed by acetyl-CoA acyltransferase: CEB94_31465.
* 3-Oxo-OPC6-CoA => OPC4-CoA. OPC4-CoA + Acetyl-CoA <=> CoA + 3-Oxo-OPC6-CoA (R07895, EC 2.3.1.16). Catalysed by acetyl-CoA acyltransferase: CEB94_31465.
* 3-Oxo-OPC4-CoA => (+)-7-Isojasmonic acid CoA. (+)-7-Isojasmonic acid CoA + Acetyl-CoA <=> CoA + 3-Oxo-OPC4-CoA (R07899, EC 2.3.1.16). Catalysed by acetyl-CoA acyltransferase: CEB94_31465.
